Valine, leucine, and isoleucine metabolism in Ulvibacter litoralis DSM 16195
Subsystem of EMBL GEMs Ulvibacter litoralis DSM 16195, a genome-scale metabolic model of Ulvibacter litoralis DSM 16195. It holds 19 reactions and 16 genes.
The model file names no subsystems; reactions are grouped by the subsystem or pathway that their identifiers have in BiGG, VMH, KEGG or MetaCyc, so a group may be only a fragment of its pathway.

- H2O + (S)-3-Hydroxyisobutyryl-CoA → Coenzyme A + H+ + 3-Hydroxy-2-methylpropanoate in the cytosol. 3-hydroxyisobutyryl-CoA hydrolase (EC 3.1.2.4), no gene assigned.
- H+ + 2 Pyruvate → (S)-2-Acetolactate + CO2 in the cytosol. Acetolactate synthase (EC 2.2.1.6), encoded by WP_093139520.1 and WP_093139521.1.
- (R)-2,3-Dihydroxy-3-methylbutanoate + Nicotinamide adenine dinucleotide phosphate ⇌ (S)-2-Acetolactate + H+ + Nicotinamide adenine dinucleotide phosphate - reduced in the cytosol. Ketol-acid reductoisomerase (2,3-dihydroxy-3-methylbutanoate) (EC 1.1.1.86), encoded by WP_093139518.1.
- O2 + 2 Isobutyryl-CoA → 2 H2O + 2 2-Methylprop-2-enoyl-CoA in the cytosol. Acyl CoA dehydrogenase  isobutyryl CoA (EC 1.3.99.2), encoded by WP_093142575.1 or WP_093145196.1.
- (R)-2,3-Dihydroxy-3-methylbutanoate → 3-Methyl-2-oxobutanoate + H2O in the cytosol. Dihydroxy-acid dehydratase (2,3-dihydroxy-3-methylbutanoate) (EC 4.2.1.9), encoded by WP_093139523.1.
- 3-Methyl-2-oxobutanoate + Acetyl-CoA + H2O → 3-Carboxy-3-hydroxy-4-methylpentanoate + Coenzyme A + H+ in the cytosol. 2-isopropylmalate synthase (EC 2.3.3.13), encoded by WP_093139511.1.
- 2-Isopropylmaleate + H2O ⇌ 3-Carboxy-3-hydroxy-4-methylpentanoate in the cytosol. 2-isopropylmalate hydratase (EC 4.2.1.33), encoded by WP_093139512.1 or (WP_093139512.1 and WP_093139514.1).
- H2O + Nicotinamide adenine dinucleotide + L-Valine ⇌ 3-Methyl-2-oxobutanoate + H+ + Nicotinamide adenine dinucleotide - reduced + Ammonium in the cytosol. Valine dehydrogenase (EC 1.4.1.23, 1.4.1.9), encoded by WP_093144535.1.
- 2-Oxoglutarate + L-Valine ⇌ 3-Methyl-2-oxobutanoate + L-Glutamate in the cytosol. Valine transaminase (EC 2.6.1.6), encoded by WP_093142741.1 or WP_093144409.1.
- 2-Oxoglutarate + L-Isoleucine ⇌ (S)-3-Methyl-2-oxopentanoate + L-Glutamate in the cytosol. Isoleucine transaminase (EC 2.6.1.42), encoded by WP_093142741.1 or WP_093144409.1.
- 2-Oxoglutarate + L-Leucine ⇌ 4-Methyl-2-oxopentanoate + L-Glutamate in the cytosol. Leucine transaminase (EC 2.6.1.67), encoded by WP_093142741.1 or WP_093144409.1.
- H2O + L-Leucine + Nicotinamide adenine dinucleotide ⇌ 4-Methyl-2-oxopentanoate + H+ + Nicotinamide adenine dinucleotide - reduced + Ammonium in the cytosol. L leucine dehydrogenase (EC 1.4.1.9), encoded by WP_093144535.1.
- 3-Carboxy-2-hydroxy-4-methylpentanoate + Nicotinamide adenine dinucleotide → 3-Carboxy-4-methyl-2-oxopentanoate + H+ + Nicotinamide adenine dinucleotide - reduced in the cytosol. 3-isopropylmalate dehydrogenase (EC 1.1.1.85), encoded by WP_093139515.1.
- 3-Carboxy-4-methyl-2-oxopentanoate + H+ → 4-Methyl-2-oxopentanoate + CO2 in the cytosol. 2-Oxo-4-methyl-3-carboxypentanoate decarboxylation (EC 1.1.1.85), spontaneous (no gene).
- 3-Carboxy-2-hydroxy-4-methylpentanoate ⇌ 2-Isopropylmaleate + H2O in the cytosol. 3-isopropylmalate dehydratase (EC 4.2.1.33), encoded by WP_093139512.1 or (WP_093139512.1 and WP_093139514.1).
- L-Threonine → 2-Oxobutanoate + Ammonium in the cytosol. L-threonine deaminase (EC 4.3.1.19), encoded by WP_093139493.1 or WP_093139517.1 or WP_093144783.1.
- 2-Oxobutanoate + H+ + Pyruvate → (S)-2-Aceto-2-hydroxybutanoate + CO2 in the cytosol. 2-aceto-2-hydroxybutanoate synthase (EC 2.2.1.6), encoded by WP_093139520.1 and WP_093139521.1.
- (S)-2-Aceto-2-hydroxybutanoate + H+ + Nicotinamide adenine dinucleotide phosphate - reduced ⇌ (R)-2,3-Dihydroxy-3-methylpentanoate + Nicotinamide adenine dinucleotide phosphate in the cytosol. Ketol-acid reductoisomerase (2-Acetolactate) (EC 1.1.1.86), encoded by WP_093139518.1.
- (R)-2,3-Dihydroxy-3-methylpentanoate → (S)-3-Methyl-2-oxopentanoate + H2O in the cytosol. Dihydroxy-acid dehydratase (2,3-dihydroxy-3-methylpentanoate) (EC 4.2.1.9), encoded by WP_093139523.1.

Genes: WP_093139520.1, WP_093139521.1, WP_093142575.1, WP_093145196.1, WP_093139523.1, WP_093142741.1, WP_093144409.1, WP_093139515.1, WP_093139512.1, WP_093139514.1, WP_093139511.1, WP_093139518.1, WP_093144535.1, WP_093139493.1, WP_093139517.1, WP_093144783.1